Pathway: Neuroactive ligand signaling - Labeo rohita (rohu)
KEGG pathway lroh04082
Organism: Labeo rohita (rohu) (Eukaryotes > Animals > Fishes > Cypriniformes)
The steps and any description are KEGG's general ones. This genome's genes are matched to them by orthology.
Class: Environmental Information Processing > Signaling molecules and interaction

Neuroactive ligand signaling is a process where receptors and ligands on the cell membrane initiate intracellular signaling pathways. It plays a crucial role in the development of various brain disorders.

## Interactions and regulation (reference wiring, genes placed by orthology)
- Key: -> activation, -| inhibition, => induced expression, =| repressed expression, --- binding, -+- dissociation, ..> indirect effect, -/- lost interaction, ... state change.
- L-Glutamate is linked to grm1b group (grm1b, grm1a, grm5a, grm5b), grm2a group (grm2a, grm2b, grm3, grm4, grm6a, grm6b, grm7, grm8b, grm8a), grin3a group (grin3a, grin3bb, grin3ba, grin1a, grin1b, grin2aa, grin2ab, grin2ba, grin2bb, grin2ca, grin2cb, grin2db, grin2da), gria1b group (gria1b, gria1a, gria2a, gria2b, gria3a, gria3b, gria4b, gria4a), grik1a group (grik1a, grik1b, grik2, grik3, grik4, grik5, 127164066 [GRIK2], 127182148 [GRIK5]) and slc1a1 group (slc1a1, slc1a2b, slc1a9, slc1a2a, slc1a3a, slc1a3b, slc1a6, slc1a7b, slc1a8a, slc1a7a, slc1a8b) (relation type not given)
- grm1b group -> gnaq; gnas
- gnaq -> plcb3 group (plcb3, plcb4a, plcb2, plcb4b, plcb1l, 127179467 [PLCB])
- plcb3 group is linked to prkcab group (prkcab, prkcaa, prkcbb, prkcba, prkcg) via Diacylglycerol
- gnas -> adcy1b group (adcy1b, adcy1a, adcy2a, adcy2b, adcy3a, adcy5, adcy6a, adcy6b, adcy7, adcy8, adcy9a, adcy9b, 127182895 [ADCY3], si:ch211-132f19.7, si:dkey-206f10.1)
- adcy1b group is linked to prkacaa group (prkacaa, prkacab, prkacba, prkacbb) via 3',5'-Cyclic AMP
- grm2a group -> gnb5a group (gnb5a, gnb5b, gnaia, gnai1, gnai2b, gnai3, gnai2a, gnao1b, gnao1a, gnb1b, gnb1a, gnb2, gnb3a, gnb3b, gng3, gng5, gng7, gng10, gngt1, gngt2a, gngt2b, gng13b, gng13a, gng12a, gng12b, gnb4b, gnb4a, gng8, 127175510 [GNG4], si:dkey-204f11.64, si:ch211-286b5.5)
- gnb5a group -| adcy1a group (adcy1b, adcy1a, adcy2a, adcy2b, adcy3a, adcy5, adcy6a, adcy6b, adcy7, adcy8, adcy9a, adcy9b, gabrr1, gabrr2b, gabrr3a, gabrr2a, 127182895 [ADCY3], si:ch211-132f19.7, si:dkey-206f10.1, 127155565 [GABRR], 127179839 [GABRR])
- Calcium cation/Sodium cation is linked to grin3a group (relation type not given)
- Sodium cation is linked to gria1b group (relation type not given)
- L-Adrenaline/L-Noradrenaline is linked to adra1d group (adra1d, adra1ba, adra1bb, adra1aa, adra1ab), adrb1/adrb2b/adrb2a, adra2a group (adra2a, adra2b, adra2db, adra2c, adra2da, 127171785 [ADRA2B], 127172443 [ADRA2B]) and slc6a2 (relation type not given)
- adra1d group -> gna11b/gnaq/127153994 [GNA11]
- gna11b/gnaq/127153994 [GNA11] -> plcb3 group
- adra2a group -> gnb5a group
- gnb5a group -| adcy1b group
- adrb1/adrb2b/adrb2a -> gnas
- L-Adrenaline/L-Noradrenaline is linked to slc18a2/127169341 [SLC18A1_2] (relation type not given)
- Sodium cation/Calcium cation is linked to grik1a group (relation type not given)
- L-Glutamate is linked to slc17a7b group (slc17a7b, slc17a6a, slc17a7a, slc17a6b, slc17a8) (relation type not given)
- Histamine is linked to hrh1/127156876 [HRH1], hrh2a/127171571 [HRH2] and hrh3/127153341 [HRH3]/127153845 [HRH3] (relation type not given)
- hrh3/127153341 [HRH3]/127153845 [HRH3] -> gnb5a group
- hrh2a/127171571 [HRH2] -> gnas
- hrh1/127156876 [HRH1] -> gna11b/gnaq/127153994 [GNA11]
- Histamine is linked to slc18a2/127169341 [SLC18A1_2] (relation type not given)
- 4-Aminobutanoate is linked to gabbr1a group (gabbr1a, gabbr2, gabbr1b, 127178337 [GABBR]), gabrr1 group (gabrr1, gabrr2b, gabrr3a, gabrr2a, gabra1, gabra6b, gabra3, gabra5, gabra2a, gabra6a, gabra4, gabrb3, gabrb1, gabrb2a, gabrd, gabrg2, gabrg1, gabrz, gabrzb, gabrp, gabrb4, 127155565 [GABRR], 127179839 [GABRR], 127175991 [GABRA], 127152452 [GABRB], 127167251 [GABRG]) and slc6a1a group (slc6a1a, slc6a1b, slc6a11b, slc6a11a, slc6a13, slc6a22.1, slc6a22.2, 127162552 [SLC6A12], 127162863 [SLC6A12], 127175746 [SLC6A12], 127180532 [SLC6A12], 127160781 [SLC6A13], 127177047 [SLC6A13]) (relation type not given)
- gabbr1a group -> gnb5a group
- Glycine is linked to glra1 group (glra1, glrba, glrbb, glra3) and slc6a5/slc6a9 (relation type not given)
- Cl- is linked to glra1 group (relation type not given)
- 4-Aminobutanoate is linked to slc32a1/si:dkey-126h10.1 (relation type not given)
- ATP/ADP/UTP is linked to p2ry1 group (p2ry1, p2ry4, p2ry11, 127155194 [P2RY1], 127155195 [P2RY1], 127180943 [P2RY2], 127180944 [P2RY2], 127181182 [P2RY6]) (relation type not given)
- p2ry1 group -> gna11b/gnaq/127153994 [GNA11]
- ATP is linked to p2ry11 (relation type not given)
- p2ry11 -> gnas
- Acetylcholine is linked to chrm1b group (chrm1b, chrm1a, chrm3b, chrm3a, chrm5a, chrm5b), chrm2b group (chrm2b, chrm2a, chrm4b, chrm4a) and chrna3 group (chrna3, chrna4b, chrna8, chrna7a, chrna11, chrnb5a, chrnb5b, chrnb2, chrnb4, chrna6, 127167141 [CHRNA4], 127156314 [CHRNA7]) (relation type not given)
- chrm2b group -> gnb5a group
- chrm1b group -> gna11b/gnaq/127153994 [GNA11]
- Glycine is linked to slc32a1/si:dkey-126h10.1 (relation type not given)
- ADP/UDP-glucose is linked to p2ry13 group (p2ry13, p2ry12, 127177211 [P2RY14], 127177212 [P2RY14], 127177215 [P2RY14], 127177218 [P2RY14], 127177468 [P2RY14], 127177470 [P2RY14], 127177471 [P2RY14]) (relation type not given)
- p2ry13 group -> gnb5a group
- ATP is linked to p2rx2 group (p2rx2, p2rx1, p2rx3a, p2rx3b, p2rx4a, p2rx4b, p2rx5, p2rx8, 127164209 [P2RX4], 127164312 [P2RX4]) (relation type not given)
- ATP is linked to adora3a.1 group (adora3a.1, adora1b, 127154783 [ADORA1], 127159783 [ADORA1], 127166911 [ADORA1], 127166912 [ADORA1], 127173383 [ADORA1], 127179826 [ADORA3]) (relation type not given)
- adora3a.1 group -> gnas
- Adenosine is linked to adora2ab/adora2aa/adora2b (relation type not given)
- adora2ab/adora2aa/adora2b -> gnb5a group
- Sodium cation/Calcium cation is linked to p2rx2 group (relation type not given)
- ache is linked to chata/127173758 [CHAT] via Choline
- chata/127173758 [CHAT] is linked to slc18a3b/slc18a3a via Acetylcholine
- Sodium cation/Calcium cation is linked to chrna3 group (relation type not given)
- pomca/pomcb -> mc3r/mc4r
- mc3r/mc4r -> gnas
- ATP is linked to slc17a9b/slc17a9a (relation type not given)
- Dopamine is linked to drd1b/drd1a, drd7 group (drd7, drd6b, drd5a, 127169151 [DRD5], 127179965 [DRD5]), drd2b group (drd2b, drd2a, drd2l, drd3, drd4a, drd4-rs, drd4b) and slc6a3 (relation type not given)
- drd1b/drd1a -> gnaq
- drd2b group -> gnb5a group
- gnb5a group -| adcy5
- drd7 group -> gnal/gnal2/gnas
- gnal/gnal2/gnas -> adcy5
- adcy5 is linked to prkacaa group via 3',5'-Cyclic AMP
- Dopamine is linked to slc18a2/127169341 [SLC18A1_2] (relation type not given)
- agrp -| mc3r/mc4r
- pomca/pomcb -> ogfr group (ogfr, ogfrl1, oprd1b, oprd1a, oprk1, oprl1, oprm1, 127173351 [OGFR], 127173352 [OGFR], 127154493 [OPRL1])
- ogfr group -> gnb5a group
- pdyn -> ogfr group
- penka/penkb -> ogfr group
- pnoca/pnocb -> ogfr group
- tac1 -> tacr1a/tacr1b
- tacr1a/tacr1b -> gna11b/gnaq/127153994 [GNA11]
- Serotonin is linked to htr2b group (htr2b, htr2ab, htr2cl1, htr2aa), htr4 group (htr4, htr6, htr7c, htr7a, si:dkey-247m21.3, 127163058 [HTR4], 127171644 [HTR7], 127174229 [HTR7]), htr1ab group (htr1ab, htr1fb, htr1aa, htr1fa, htr1d, htr1b, htr5aa, htr5ab, 127182606 [HTR1]), 127154190 [HTR3] group (127154190 [HTR3], 127161612 [HTR3], 127161847 [HTR3], 127162704 [HTR3], 127163449 [HTR3], 127174215 [HTR3]) and slc6a4b/slc6a4a (relation type not given)
- htr1ab group -> gnb5a group
- htr4 group -> gnas
- htr2b group -> gna11b/gnaq/127153994 [GNA11]
- tac1 -> tacr2
- tacr2 -> gna11b/gnaq/127153994 [GNA11]
- tac3a/tac3b -> tacr3l/tacr3a/127162277 [TACR3]
- tacr3l/tacr3a/127162277 [TACR3] -> gna11b/gnaq/127153994 [GNA11]
- Sodium cation is linked to 127154190 [HTR3] group (relation type not given)
- Serotonin is linked to slc18a2/127169341 [SLC18A1_2] (relation type not given)

## Genes
- 127173758: choline O-acetyltransferase [K00623; EC 2.3.1.6]
- chata (127175067): choline O-acetyltransferase [K00623; EC 2.3.1.6]
- ache (127168317): acetylcholinesterase [K01049; EC 3.1.1.7]
- prkcab (127163386): LOW QUALITY PROTEIN: protein kinase C alpha type [K02677; EC 2.7.11.13]
- prkcaa (127166764): LOW QUALITY PROTEIN: protein kinase C, alpha, a [K02677; EC 2.7.11.13]
- chrm1b (127164971): muscarinic acetylcholine receptor M1 [K04129]
- chrm1a (127175822): muscarinic acetylcholine receptor M1 [K04129]
- chrm2b (127157024): muscarinic acetylcholine receptor M2 [K04130]
- chrm2a (127164446): muscarinic acetylcholine receptor M2a [K04130]
- chrm3b (127174619): muscarinic acetylcholine receptor M3 [K04131]
- chrm3a (127180206): muscarinic acetylcholine receptor M3 [K04131]
- chrm4b (127156396): muscarinic acetylcholine receptor M4 [K04132]
- chrm4a (127168231): muscarinic acetylcholine receptor M4 [K04132]
- chrm5a (127180109): muscarinic acetylcholine receptor M5a [K04133]
- chrm5b (127183503): muscarinic acetylcholine receptor M5b [K04133]
- adra1aa (127170123): adrenoceptor alpha 1Aa [K04135]
- adra1ab (127171668): alpha-1A adrenergic receptor [K04135]
- adra1ba (127153000): alpha-1A adrenergic receptor [K04136]
- adra1bb (127176182): adrenoceptor alpha 1Bb [K04136]
- adra1d (127181093): alpha-1D adrenergic receptor [K04137]
- adra2a (127153130): alpha-2A adrenergic receptor [K04138]
- adra2b (127170286): alpha-2B adrenergic receptor [K04139]
- 127171785: alpha-2B adrenergic receptor [K04139]
- 127172443: alpha-2B adrenergic receptor [K04139]
- adra2db (127152026): alpha-2Db adrenergic receptor [K04140]
- adra2c (127164129): alpha-2C adrenergic receptor [K04140]
- adra2da (127175784): alpha-2Da adrenergic receptor [K04140]
- adrb1 (127173717): beta-1 adrenergic receptor [K04141]
- adrb2b (127152682): adrenoceptor beta 2, surface b [K04142]
- adrb2a (127176284): adrenoceptor beta 2, surface a [K04142]
- drd1b (127153002): dopamine receptor D1b [K04144]
- drd1a (127176369): D(1) dopamine receptor [K04144]
- drd2b (127165676): dopamine receptor D2b [K04145]
- drd2a (127177712): LOW QUALITY PROTEIN: dopamine receptor D2a [K04145]
- drd2l (127178663): dopamine receptor D2 like [K04145]
- drd3 (127155373): D(3) dopamine receptor [K04146]
- drd4a (127156359): dopamine receptor D4a isoform X1 [K04147]
- drd4-rs (127164603): dopamine receptor D4 related sequence [K04147]
- drd4b (127168489): dopamine receptor D4b isoform X1 [K04147]
- 127156876: uncharacterized protein LOC127156876 [K04149]
- hrh1 (127172800): histamine H1 receptor [K04149]
- 127171571: histamine H2 receptor [K04150]
- hrh2a (127175892): histamine receptor H2a [K04150]
- 127153341: histamine H3 receptor [K04151]
- 127153845: histamine H3 receptor [K04151]
- hrh3 (127168060): histamine H3 receptor [K04151]
- htr1ab (127152347): 5-hydroxytryptamine (serotonin) receptor 1A b [K04153]
- htr1fb (127164640): 5-hydroxytryptamine receptor 1F [K04153]
- htr1aa (127169226): 5-hydroxytryptamine (serotonin) receptor 1A a [K04153]
- htr1fa (127170464): 5-hydroxytryptamine receptor 1F [K04153]
- htr1d (127179552): 5-hydroxytryptamine receptor 1D [K04153]
- htr1b (127179757): 5-hydroxytryptamine receptor 1B [K04153]
- 127182606: 5-hydroxytryptamine receptor 1E [K04153]
- htr2b (127153627): 5-hydroxytryptamine receptor 2B isoform X1 [K04157]
- htr2ab (127166789): 5-hydroxytryptamine receptor 2A [K04157]
- htr2cl1 (127167761): 5-hydroxytryptamine (serotonin) receptor 2C, G protein-coupled-like 1 [K04157]
- htr2aa (127170512): 5-hydroxytryptamine receptor 2A isoform X1 [K04157]
- si:dkey-247m21.3 (127152258): LOW QUALITY PROTEIN: 5-hydroxytryptamine receptor 4 [K04160]
- 127163058: 5-hydroxytryptamine receptor 4 [K04160]
- htr4 (127176595): 5-hydroxytryptamine receptor 4 isoform X1 [K04160]
- htr5aa (127152427): 5-hydroxytryptamine (serotonin) receptor 5A, genome duplicate a [K04161]
- htr5ab (127168212): 5-hydroxytryptamine (serotonin) receptor 5A, genome duplicate b [K04161]
- htr6 (127154670): 5-hydroxytryptamine receptor 6 [K04162]
- htr7c (127165802): 5-hydroxytryptamine receptor 7 [K04163]
- 127171644: 5-hydroxytryptamine receptor 7 [K04163]
- 127174229: 5-hydroxytryptamine receptor 7 [K04163]
- htr7a (127179334): 5-hydroxytryptamine receptor 7 [K04163]
- mc3r (127169775): melanocortin receptor 3 [K04201]
- mc4r (127174524): melanocortin receptor 4 isoform X1 [K04202]
- oprd1b (127178329): opioid receptor, delta 1b [K04213]
- oprd1a (127181729): opioid receptor, delta 1a [K04213]
- oprk1 (127154865): kappa-type opioid receptor [K04214]
- oprm1 (127175533): mu-type opioid receptor isoform X1 [K04215]
- 127154493: delta-type opioid receptor [K04216]
- oprl1 (127155129): nociceptin receptor [K04216]
- tacr1a (127165773): tachykinin receptor 1a [K04222]
- tacr1b (127172199): tachykinin receptor 1b [K04222]
- tacr2 (127175285): substance-K receptor isoform X1 [K04223]
- 127162277: neuromedin-K receptor [K04224]
- tacr3l (127168008): tachykinin receptor 3-like [K04224]
- tacr3a (127169513): tachykinin receptor 3a [K04224]
- 127154783: adenosine receptor A1 [K04265]
- 127159783: adenosine receptor A3-like [K04265]
- adora3a.1 (127166909): adenosine receptor A3 isoform X1 [K04265]
- 127166911: adenosine receptor A1 [K04265]
- 127166912: adenosine receptor A1 [K04265]
- adora1b (127170256): adenosine receptor A1b [K04265]
- 127173383: adenosine receptor A1 [K04265]
- adora2ab (127151970): adenosine A2a receptor b [K04266]
- adora2aa (127169547): adenosine A2a receptor a [K04266]
- adora2b (127165640): adenosine receptor A2b [K04267]
- 127179826: adenosine receptor A3 [K04268]
- 127180943: P2Y purinoceptor 2-like [K04269]
- 127180944: P2Y purinoceptor 2-like [K04269]
- 127155194: P2Y purinoceptor 1-like [K04270]
- 127155195: P2Y purinoceptor 1-like [K04270]
- p2ry1 (127180392): P2Y purinoceptor 1 [K04270]
- p2ry4 (127176333): P2Y purinoceptor 4 [K04271]
- 127181182: P2Y purinoceptor 3 [K04272]
- p2ry12 (127177759): P2Y purinoceptor 12 [K04298]
- 127177211: P2Y purinoceptor 14-like [K04299]
- 127177212: P2Y purinoceptor 14 [K04299]
- 127177215: P2Y purinoceptor 14-like [K04299]
- 127177218: P2Y purinoceptor 14 [K04299]
- 127177468: P2Y purinoceptor 14 [K04299]
- 127177470: P2Y purinoceptor 14 [K04299]
- 127177471: P2Y purinoceptor 14 [K04299]
- prkacaa (127159391): protein kinase, cAMP-dependent, catalytic, alpha, genome duplicate a isoform X1 [K04345; EC 2.7.11.11]
- prkacab (127168154): cAMP-dependent protein kinase catalytic subunit alpha [K04345; EC 2.7.11.11]
- prkacba (127172869): protein kinase, cAMP-dependent, catalytic, beta a [K04345; EC 2.7.11.11]
- prkacbb (127180703): protein kinase, cAMP-dependent, catalytic, beta b isoform X1 [K04345; EC 2.7.11.11]
- gng12a (127152626): guanine nucleotide-binding protein G(I)/G(S)/G(O) subunit gamma-12a [K04347]
- gng12b (127166739): guanine nucleotide-binding protein G(I)/G(S)/G(O) subunit gamma-12 [K04347]
- gnao1b (127168168): guanine nucleotide binding protein (G protein), alpha activating activity polypeptide O, b [K04534]
- gnao1a (127180372): guanine nucleotide binding protein (G protein), alpha activating activity polypeptide O, a isoform X1 [K04534]
- gnb1b (127166645): guanine nucleotide binding protein (G protein), beta polypeptide 1b [K04536]
- gnb1a (127169454): guanine nucleotide-binding protein G(I)/G(S)/G(T) subunit beta-1 [K04536]
- gnb2 (127166050): guanine nucleotide-binding protein G(I)/G(S)/G(T) subunit beta-2 [K04537]
- gnb4b (127173097): guanine nucleotide binding protein (G protein), beta polypeptide 4b [K04538]
- gnb4a (127178360): guanine nucleotide-binding protein subunit beta-4 [K04538]
- gnb5a (127156360): guanine nucleotide-binding protein subunit beta-5a [K04539]
- gnb5b (127180662): guanine nucleotide-binding protein subunit beta-5b [K04539]
- gng3 (127153066): guanine nucleotide-binding protein G(I)/G(S)/G(O) subunit gamma-3 [K04540]
- 127175510: guanine nucleotide-binding protein G(I)/G(S)/G(O) subunit gamma-4 [K04541]
- si:dkey-204f11.64 (127163442): guanine nucleotide-binding protein G(I)/G(S)/G(O) subunit gamma-10 [K04542]
- si:ch211-286b5.5 (127172363): guanine nucleotide-binding protein G(I)/G(S)/G(O) subunit gamma-5 [K04542]
- gng5 (127172989): guanine nucleotide-binding protein G(I)/G(S)/G(O) subunit gamma-5 [K04542]
- gng7 (127180718): guanine nucleotide-binding protein G(I)/G(S)/G(O) subunit gamma-7 [K04543]
- gng8 (127153015): guanine nucleotide-binding protein G(I)/G(S)/G(O) subunit gamma-8 [K04544]
- gng10 (127165903): guanine nucleotide-binding protein G(I)/G(S)/G(O) subunit gamma-10 [K04545]
- gng13b (127162933): guanine nucleotide-binding protein G(I)/G(S)/G(O) subunit gamma-13 [K04547]
- gng13a (127164629): guanine nucleotide-binding protein G(I)/G(S)/G(O) subunit gamma-13 [K04547]
- gngt1 (127182308): guanine nucleotide-binding protein G(T) subunit gamma-T1 [K04548]
- gngt2a (127160996): guanine nucleotide-binding protein G(I)/G(S)/G(O) subunit gamma-T2 [K04549]
- gngt2b (127173647): guanine nucleotide-binding protein G(I)/G(S)/G(O) subunit gamma-T2 [K04549]
- grm1b (127179873): metabotropic glutamate receptor 1b isoform X1 [K04603]
- grm1a (127182797): metabotropic glutamate receptor 1 isoform X1 [K04603]
- grm5a (127172077): glutamate receptor, metabotropic 5a [K04604]
- grm5b (127177560): metabotropic glutamate receptor 5b [K04604]
- grm2a (127166878): glutamate receptor, metabotropic 2a [K04605]
- grm2b (127173258): glutamate receptor, metabotropic 2b [K04605]
- grm3 (127181110): metabotropic glutamate receptor 3 isoform X1 [K04606]
- grm4 (127166964): metabotropic glutamate receptor 4 isoform X1 [K04607]
- grm6a (127169654): glutamate receptor, metabotropic 6a [K04608]
- grm6b (127173139): glutamate receptor, metabotropic 6b [K04608]
- grm7 (127153510): metabotropic glutamate receptor 7 isoform X1 [K04609]
- grm8b (127156775): glutamate receptor, metabotropic 8b [K04610]
- grm8a (127163833): glutamate receptor, metabotropic 8a isoform X1 [K04610]
- gabbr1a (127177139): gamma-aminobutyric acid type B receptor subunit 1 [K04615]
- 127178337: gamma-aminobutyric acid type B receptor subunit 2 [K04615]
- gabbr2 (127181674): gamma-aminobutyric acid type B receptor subunit 2 [K04615]
- gabbr1b (127181866): gamma-aminobutyric acid type B receptor subunit 1 isoform X1 [K04615]
- gnaia (127157031): guanine nucleotide binding protein (G protein), alpha inhibiting activity polypeptide a [K04630]
- gnai1 (127163853): guanine nucleotide-binding protein G(i) subunit alpha-1 [K04630]
- gnai2b (127167290): guanine nucleotide-binding protein G(i) subunit alpha-2b [K04630]
- gnai3 (127170337): guanine nucleotide-binding protein G(i) subunit alpha [K04630]
- gnai2a (127172843): LOW QUALITY PROTEIN: guanine nucleotide-binding protein G(i) subunit alpha-2a [K04630]
- gnas (127166815): guanine nucleotide-binding protein G(s) subunit alpha isoform X1 [K04632]
- gnal (127155680): guanine nucleotide-binding protein G(olf) subunit alpha [K04633]
- gnal2 (127155720): guanine nucleotide-binding protein G(olf) subunit alpha [K04633]
- gnaq (127165849): guanine nucleotide-binding protein G(q) subunit alpha isoform X1 [K04634]
- 127153994: guanine nucleotide-binding protein subunit alpha-11 isoform X1 [K04635]
- gna11b (127176505): guanine nucleotide-binding protein subunit alpha-11b [K04635]
- chrna3 (127181156): neuronal acetylcholine receptor subunit alpha-3 [K04805]
- 127167141: neuronal acetylcholine receptor subunit alpha-4 [K04806]
- chrna4b (127172723): neuronal acetylcholine receptor subunit alpha-4b [K04806]
- chrna6 (127165858): neuronal acetylcholine receptor subunit alpha-6 isoform X1 [K04808]
- 127156314: neuronal acetylcholine receptor subunit alpha-7 isoform X1 [K04809]
- chrna8 (127166191): neuronal acetylcholine receptor subunit alpha-7 [K04809]
- chrna7a (127167709): neuronal acetylcholine receptor subunit alpha-7a isoform X1 [K04809]
- chrna11 (127181987): cholinergic receptor, nicotinic, alpha 11 [K04809]
- chrnb5a (127164473): neuronal acetylcholine receptor subunit beta-2 [K04813]
- chrnb5b (127176580): neuronal acetylcholine receptor subunit beta-2 [K04813]
- chrnb2 (127177962): neuronal acetylcholine receptor subunit beta-2 [K04813]
- chrnb4 (127181155): neuronal acetylcholine receptor subunit beta-4 [K04815]
- 127154190: LOW QUALITY PROTEIN: 5-hydroxytryptamine receptor 3A-like [K04819]
- 127161612: 5-hydroxytryptamine receptor 3A-like [K04819]
- 127161847: 5-hydroxytryptamine receptor 3A-like [K04819]
- 127162704: 5-hydroxytryptamine receptor 3A [K04819]
- 127163449: 5-hydroxytryptamine receptor 3A [K04819]
- 127174215: 5-hydroxytryptamine receptor 3A-like [K04819]
- slc6a1a (127154580): sodium- and chloride-dependent GABA transporter 1a [K05034]
- slc6a1b (127173164): sodium- and chloride-dependent GABA transporter 1b [K05034]
- slc6a2 (127168525): sodium-dependent noradrenaline transporter [K05035]
- slc6a3 (127177824): sodium-dependent dopamine transporter [K05036]
- slc6a4b (127164743): solute carrier family 6 member 4b [K05037]
- slc6a4a (127177165): solute carrier family 6 member 4a isoform X1 [K05037]
- slc6a5 (127168275): sodium- and chloride-dependent glycine transporter 2 [K05038]
- slc6a9 (127179233): sodium- and chloride-dependent glycine transporter 1 isoform X1 [K05038]
- slc6a11b (127173163): sodium- and chloride-dependent GABA transporter 3 [K05044]
- 127162552: sodium- and chloride-dependent GABA transporter 2 [K05045]
- 127162863: sodium- and chloride-dependent GABA transporter 2 isoform X1 [K05045]
- slc6a11a (127167172): solute carrier family 6 member 11a [K05045]
- 127175746: sodium- and chloride-dependent GABA transporter 2-like [K05045]
- 127180532: sodium- and chloride-dependent GABA transporter 2-like [K05045]
- slc6a13 (127156664): sodium- and chloride-dependent GABA transporter 2 [K05046]
- 127160781: sodium- and chloride-dependent GABA transporter 2 [K05046]
- slc6a22.1 (127166510): solute carrier family 6 member 22, tandem duplicate 1 [K05046]
- slc6a22.2 (127167317): solute carrier family 6 member 22, tandem duplicate 2 isoform X1 [K05046]
- 127177047: sodium- and chloride-dependent GABA transporter 2 [K05046]
- gabra1 (127152456): LOW QUALITY PROTEIN: gamma-aminobutyric acid receptor subunit alpha-1 [K05175]
- gabra6b (127152457): gamma-aminobutyric acid receptor subunit alpha-6 [K05175]
- gabra3 (127152495): gamma-aminobutyric acid receptor subunit alpha-3 [K05175]
- gabra5 (127167476): gamma-aminobutyric acid receptor subunit alpha-5 isoform X1 [K05175]
- gabra2a (127175608): gamma-aminobutyric acid receptor subunit alpha-2 [K05175]
- gabra6a (127175858): gamma-aminobutyric acid receptor subunit alpha-6a [K05175]
- gabra4 (127175990): gamma-aminobutyric acid receptor subunit alpha-4 [K05175]
- 127175991: gamma-aminobutyric acid receptor subunit alpha-2 [K05175]
- 127152452: gamma-aminobutyric acid receptor subunit beta-2 isoform X1 [K05181]
- gabrb3 (127167475): gamma-aminobutyric acid receptor subunit beta-3 isoform X1 [K05181]
- gabrb1 (127175124): gamma-aminobutyric acid receptor subunit beta-1 isoform X1 [K05181]
- gabrb2a (127175857): LOW QUALITY PROTEIN: gamma-aminobutyric acid receptor subunit beta-2a [K05181]
- gabrd (127169720): gamma-aminobutyric acid receptor subunit delta [K05184]
- gabrg2 (127152372): gamma-aminobutyric acid receptor subunit gamma-2 isoform X1 [K05186]
- 127167251: gamma-aminobutyric acid receptor subunit gamma-3 isoform X1 [K05186]
- gabrg1 (127175126): gamma-aminobutyric acid receptor subunit gamma-1 [K05186]
- gabrz (127174411): gamma-aminobutyric acid type A receptor subunit zeta [K05189]
- gabrzb (127175465): gamma-aminobutyric acid receptor subunit pi isoform X1 [K05189]
- gabrp (127176306): gamma-aminobutyric acid receptor subunit pi [K05189]
- 127155565: LOW QUALITY PROTEIN: gamma-aminobutyric acid receptor subunit rho-3 [K05190]
- gabrr1 (127161766): gamma-aminobutyric acid receptor subunit rho-1 [K05190]
- gabrr2b (127161768): gamma-aminobutyric acid receptor subunit rho-2 [K05190]
- gabrr3a (127172208): gamma-aminobutyric acid receptor subunit rho-3a [K05190]
- 127179839: gamma-aminobutyric acid receptor subunit rho-1 [K05190]
- gabrr2a (127180029): gamma-aminobutyric acid receptor subunit rho-2a [K05190]
- gabrb4 (127152494): gamma-aminobutyric acid receptor subunit beta-4 [K05192]
- glra1 (127176313): LOW QUALITY PROTEIN: glycine receptor subunit alphaZ1 [K05193]
- glra3 (127163074): glycine receptor subunit alpha-3 isoform X1 [K05195]
- glrba (127162804): glycine receptor, beta a [K05196]
- glrbb (127176373): glycine receptor, beta b [K05196]
- gria1b (127152383): glutamate receptor 1b isoform X1 [K05197]
- gria1a (127176032): glutamate receptor 1a isoform X1 [K05197]
- gria2a (127164679): glutamate receptor 2a isoform X1 [K05198]
- gria2b (127175987): glutamate receptor 2b isoform X1 [K05198]
- gria3a (127165414): glutamate receptor 3a isoform X1 [K05199]
- gria3b (127176166): glutamate receptor 3b isoform X1 [K05199]
- gria4b (127153022): glutamate receptor 4b isoform X1 [K05200]
- gria4a (127177727): glutamate receptor 4a isoform X1 [K05200]
- grik1a (127172546): glutamate receptor ionotropic, kainate 1 isoform X1 [K05201]
- grik1b (127177026): glutamate receptor ionotropic, kainate 1 isoform X1 [K05201]
- 127164066: glutamate receptor ionotropic, kainate 2 [K05202]
- grik2 (127177876): LOW QUALITY PROTEIN: glutamate receptor ionotropic, kainate 2 [K05202]
- grik3 (127178450): glutamate receptor ionotropic, kainate 3 isoform X1 [K05203]
- grik4 (127177133): glutamate receptor ionotropic, kainate 4 [K05204]
- grik5 (127178210): glutamate receptor ionotropic, kainate 5 isoform X1 [K05205]
- 127182148: glutamate receptor ionotropic, kainate 5 isoform X1 [K05205]
- grin1a (127152240): glutamate receptor ionotropic, NMDA 1a isoform X1 [K05208]
- grin1b (127164912): glutamate receptor ionotropic, NMDA 1b isoform X1 [K05208]
- grin2aa (127162848): glutamate receptor ionotropic, NMDA 2A [K05209]
- grin2ab (127168062): glutamate receptor ionotropic, NMDA 2A isoform X1 [K05209]
- grin2ba (127162857): LOW QUALITY PROTEIN: glutamate receptor ionotropic, NMDA 2B [K05210]
- grin2bb (127164860): LOW QUALITY PROTEIN: glutamate receptor, ionotropic, N-methyl D-aspartate 2B, genome duplicate b [K05210]
- grin2ca (127162595): glutamate receptor, ionotropic, N-methyl D-aspartate 2Ca [K05211]
- grin2cb (127173691): glutamate receptor ionotropic, NMDA 2C [K05211]
- grin2db (127178622): glutamate receptor ionotropic, NMDA 2D [K05212]
- grin2da (127182030): glutamate receptor ionotropic, NMDA 2D [K05212]
- grin3a (127172005): glutamate receptor ionotropic, NMDA 3A [K05213]
- grin3bb (127173488): glutamate receptor ionotropic, NMDA 3B [K05214]
- grin3ba (127175039): glutamate receptor ionotropic, NMDA 3B [K05214]
- p2rx1 (127165608): P2X purinoceptor 1 isoform X1 [K05215]
- p2rx2 (127165733): P2X purinoceptor 2 [K05216]
- p2rx3a (127159378): P2X purinoceptor 3a [K05217]
- p2rx3b (127167086): LOW QUALITY PROTEIN: P2X purinoceptor 3b [K05217]
- p2rx4a (127152141): P2X purinoceptor 4a [K05218]
- 127164209: P2X purinoceptor 4 [K05218]
- 127164312: P2X purinoceptor 4-like [K05218]
- p2rx4b (127169937): P2X purinoceptor 4b [K05218]
- p2rx5 (127164857): P2X purinoceptor 5 [K05219]
- p2rx8 (127177525): purinergic receptor P2X, ligand-gated ion channel, 8 [K05219]
- pomca (127179916): proopiomelanocortin a [K05228]
- pomcb (127182822): proopiomelanocortin b isoform X1 [K05228]
- agrp (127168982): agouti-related protein [K05231]
- tac1 (127181620): protachykinin-1 [K05239]
- tac3a (127154386): tachykinin-3a [K05240]
- tac3b (127166751): tachykinin-3b isoform X1 [K05240]
- slc1a1 (127168339): excitatory amino acid transporter 3 [K05612]
- slc1a2b (127161960): excitatory amino acid transporter 2b isoform X1 [K05613]
- slc1a9 (127163158): solute carrier family 1 member 9 isoform X1 [K05613]
- slc1a2a (127168998): excitatory amino acid transporter 2a [K05613]
- slc1a3a (127165026): solute carrier family 1 member 3a [K05614]
- slc1a3b (127171747): solute carrier family 1 member 3b isoform X1 [K05614]
- slc1a6 (127172806): excitatory amino acid transporter 4 isoform X1 [K05617]
- slc1a7b (127155044): solute carrier family 1 member 7b [K05618]
- slc1a8a (127173094): LOW QUALITY PROTEIN: excitatory amino acid transporter 5 [K05618]
- slc1a7a (127174224): solute carrier family 1 member 7a [K05618]
- slc1a8b (127177986): solute carrier family 1 member 8b [K05618]
- drd7 (127164950): dopamine receptor D7 [K05840]
- 127169151: D(1) dopamine receptor [K05840]
- drd6b (127174280): D(5)-like dopamine receptor [K05840]
- drd5a (127176640): D(1B) dopamine receptor [K05840]
- 127179965: D(1C) dopamine receptor [K05840]
- plcb3 (127168134): LOW QUALITY PROTEIN: 1-phosphatidylinositol 4,5-bisphosphate phosphodiesterase beta-3 [K05858; EC 3.1.4.11]
- 127179467: 1-phosphatidylinositol 4,5-bisphosphate phosphodiesterase beta-1 [K05858; EC 3.1.4.11]
- plcb4a (127179468): 1-phosphatidylinositol 4,5-bisphosphate phosphodiesterase beta-4 isoform X1 [K05858; EC 3.1.4.11]
- plcb2 (127179936): 1-phosphatidylinositol 4,5-bisphosphate phosphodiesterase beta-2 [K05858; EC 3.1.4.11]
- plcb4b (127182802): 1-phosphatidylinositol 4,5-bisphosphate phosphodiesterase beta-4 isoform X1 [K05858; EC 3.1.4.11]
- plcb1l (127182984): 1-phosphatidylinositol 4,5-bisphosphate phosphodiesterase beta-1 isoform X1 [K05858; EC 3.1.4.11]
- gnb3a (127178659): guanine nucleotide-binding protein G(I)/G(S)/G(T) subunit beta-3a [K07825]
- gnb3b (127181300): guanine nucleotide-binding protein G(I)/G(S)/G(T) subunit beta-3b [K07825]
- adcy1b (127173117): adenylate cyclase type 1b isoform X1 [K08041; EC 4.6.1.1]
- adcy1a (127183422): adenylate cyclase type 1 isoform X1 [K08041; EC 4.6.1.1]
- adcy2a (127179109): adenylate cyclase type 2 isoform X1 [K08042; EC 4.6.1.1]
- adcy2b (127181325): adenylate cyclase type 2b isoform X1 [K08042; EC 4.6.1.1]
- adcy3a (127178345): adenylate cyclase type 3 isoform X1 [K08043; EC 4.6.1.1]
- 127182895: adenylate cyclase type 3-like [K08043; EC 4.6.1.1]
- adcy5 (127170903): adenylate cyclase type 5 isoform X1 [K08045; EC 4.6.1.1]
- adcy6a (127154638): adenylate cyclase type 6 [K08046; EC 4.6.1.1]
- adcy6b (127154831): adenylate cyclase type 6 [K08046; EC 4.6.1.1]
- adcy7 (127167860): adenylate cyclase type 7 [K08047; EC 4.6.1.1]
- adcy8 (127175788): adenylate cyclase type 8 [K08048; EC 4.6.1.1]
- si:ch211-132f19.7 (127179900): adenylate cyclase type 8 [K08048; EC 4.6.1.1]
- si:dkey-206f10.1 (127182519): adenylate cyclase type 8 [K08048; EC 4.6.1.1]
- adcy9a (127153464): adenylate cyclase type 9 [K08049; EC 4.6.1.1]
- adcy9b (127161786): adenylate cyclase type 9 [K08049; EC 4.6.1.1]
- 127169341: chromaffin granule amine transporter [K08155]
- slc18a2 (127179239): synaptic vesicular amine transporter [K08155]
- p2ry11 (127163586): P2Y purinoceptor 11 [K08387]
- p2ry13 (127176819): P2Y purinoceptor 13 [K08388]
- slc17a7b (127155455): vesicular glutamate transporter 1 [K12302]
- slc17a6a (127156563): vesicular glutamate transporter 2.2 [K12302]
- slc17a7a (127160726): solute carrier family 17 member 7a [K12302]
- slc17a6b (127168645): vesicular glutamate transporter 2.1 [K12302]
- slc17a8 (127180939): LOW QUALITY PROTEIN: vesicular glutamate transporter 3 [K12302]
- slc17a9b (127155215): solute carrier family 17 member 9b [K12303]
- slc17a9a (127169934): solute carrier family 17 member 9 [K12303]
- slc5a7a (127164558): high affinity choline transporter 1 [K14387]
- 127171117: high affinity choline transporter 1 [K14387]
- slc18a3b (127174263): probable vesicular acetylcholine transporter-B [K14636]
- slc18a3a (127175068): probable vesicular acetylcholine transporter-A [K14636]
- slc32a1 (127167373): vesicular inhibitory amino acid transporter [K15015]
- si:dkey-126h10.1 (127183099): vesicular inhibitory amino acid transporter [K15015]
- pdyn (127154397): proenkephalin-B [K15840]
- penka (127160147): proenkephalin a [K18832]
- penkb (127167532): proenkephalin b [K18832]
- prkcbb (127160219): protein kinase C beta type isoform X1 [K19662; EC 2.7.11.13]
- prkcba (127163312): protein kinase C, beta a isoform X1 [K19662; EC 2.7.11.13]
- prkcg (127178761): protein kinase C alpha type [K19663; EC 2.7.11.13]
- pnoca (127179444): prepronociceptin [K25696]
- pnocb (127182936): prepronociceptin b [K25696]
- ogfr (127162221): opioid growth factor receptor [K27951]
- 127173351: opioid growth factor receptor [K27951]
- 127173352: opioid growth factor receptor [K27951]
- ogfrl1 (127175451): opioid growth factor receptor [K27951]
